A KEGG organism pathway
Organism: Sporosarcina ureilytica (Prokaryotes > Bacteria > Bacilli > Sporosarcina)
Genes are placed on KEGG's reference pathway by orthology. The organism may not use every step.

[Reactions]
  D-Xylulose <=> D-Xylulose 5-phosphate. ATP + D-Xylulose <=> ADP + D-Xylulose 5-phosphate (R01639, EC 2.7.1.17). Catalysed by xylulokinase: BI350_14960.
  D-Glucuronate <=> D-Fructuronate (R01482, EC 5.3.1.12). Catalysed by glucuronate isomerase: BI350_14520.
  D-Galacturonate <=> D-Tagaturonate (R01983, EC 5.3.1.12). Catalysed by glucuronate isomerase: BI350_14520.
  2,5-Dioxopentanoate => 2-Oxoglutarate. 2,5-Dioxopentanoate + NAD+ + H2O <=> 2-Oxoglutarate + NADH + H+ (R11768, EC 1.2.1.-). Catalysed by alpha-ketoglutaric semialdehyde dehydrogenase: BI350_16175.
  D-Xylose <=> D-Xylulose (R01432, EC 5.3.1.5). Catalysed by xylose isomerase: BI350_14965.
  5-Dehydro-4-deoxy-D-glucuronate <=> (4S)-4,6-Dihydroxy-2,5-dioxohexanoate (R04383, EC 5.3.1.17). Catalysed by 4-deoxy-L-threo-5-hexosulose-uronate ketol-isomerase: BI350_14455.
  2-Dehydro-3-deoxy-D-gluconate <=> (4S)-4,6-Dihydroxy-2,5-dioxohexanoate. 2-Dehydro-3-deoxy-D-gluconate + NAD+ <=> (4S)-4,6-Dihydroxy-2,5-dioxohexanoate + NADH + H+ (R01542, EC 1.1.1.127). Catalysed by 2-dehydro-3-deoxy-D-gluconate 5-dehydrogenase: BI350_14450.
  D-Tagaturonate <=> D-Fructuronate (R11624, EC 5.1.2.7). Catalysed by tagaturonate epimerase: BI350_14370.
  D-Ribulose 5-phosphate <=> D-Xylulose 5-phosphate (R01529, EC 5.1.3.1). Catalysed by ribulose-phosphate 3-epimerase: BI350_12705, BI350_14835.

The pathway described above: Pentose and glucuronate interconversions - Sporosarcina ureilytica
KEGG pathway surl00040
Class: Metabolism > Carbohydrate metabolism
